Protein translocation > nucleus > nucleocytoplasmic transport > nuclear pore complex (NPC) > outer ring > scaffold nucleoporin (NUP43)
Erigeron canadensis, MapMan bin assignment (PLAZA 5.0)

Identifier: 23.5.1.1.1.6
Parent bin: Protein translocation > nucleus > nucleocytoplasmic transport > nuclear pore complex (NPC) > outer ring

Genes assigned to this bin (1):
- ECA236G4218
